Organism: Mus musculus (translated from human by orthology)

Regulation collected from pathway and interaction resources:
Binding partners, no direction known: Get3 [HuRI, InnateDB, IntAct; PMID 25416956, 32296183]; Sgta [HPRD, HuRI, IntAct, SPIKE; PMID 16189514, 32296183, 16713569]; Ubqln4 [HPRD, SPIKE; PMID 16713569]

Target: Gpx7
Identifier: Q99LJ6
Protein name: Protein peroxidase GPX7